S-adenosyl-L-methionine biosynthesis in Chryseobacterium pennae

Class: Amino-acid biosynthesis. Proteins placed by automatic annotation (unreviewed entries).

Sub-pathway: S-adenosyl-L-methionine from L-methionine
Step 1 of 1: methionine adenosyltransferase (EC 2.5.1.6). Genes: metK (DRF65_06455, A0A3D9CCW8)
  L-methionine + ATP + H2O = S-adenosyl-L-methionine + phosphate + diphosphate [RHEA:21080]
